Organism: Sphaerulina musiva SO2202. Proteins placed by automatic annotation (unreviewed entries).

Sub-pathway: S-methyl-5-thio-alpha-D-ribose 1-phosphate from S-methyl-5'-thioadenosine (phosphorylase route)
Step 1 of 1: S-methyl-5'-thioadenosine phosphorylase (EC 2.4.2.28). Genes: SEPMUDRAFT_146397 (N1QNK0)
  S-methyl-5'-thioadenosine + phosphate = 5-(methylsulfanyl)-alpha-D-ribose 1-phosphate + adenine [RHEA:11852]

Sub-pathway: L-methionine from S-methyl-5-thio-alpha-D-ribose 1-phosphate
Step 1 of 6: S-methyl-5-thioribose-1-phosphate isomerase (EC 5.3.1.23). Genes: MRI1 (SEPMUDRAFT_150989, M3BT99)
  5-(methylsulfanyl)-alpha-D-ribose 1-phosphate = 5-(methylsulfanyl)-D-ribulose 1-phosphate [RHEA:19989]
Step 2 of 6: methylthioribulose 1-phosphate dehydratase (EC 4.2.1.109). Genes: MDE1 (SEPMUDRAFT_150784, N1QJQ6)
  5-(methylsulfanyl)-D-ribulose 1-phosphate = 5-methylsulfanyl-2,3-dioxopentyl phosphate + H2O [RHEA:15549]
Step 5 of 6: acireductone dioxygenase (Ni(2+)-requiring) (EC 1.13.11.53); acireductone dioxygenase (Fe(2+)-requiring) (EC 1.13.11.54). Genes: ADI1 (SEPMUDRAFT_149972, N1QLP1)
  1,2-dihydroxy-5-(methylsulfanyl)pent-1-en-3-one + O2 = 3-(methylsulfanyl)propanoate + CO + formate + 2 H(+) [RHEA:14161]
  1,2-dihydroxy-5-(methylsulfanyl)pent-1-en-3-one + O2 = 4-methylsulfanyl-2-oxobutanoate + formate + 2 H(+) [RHEA:24504]

Pathway: L-methionine biosynthesis via salvage pathway (amino-acid biosynthesis) in Sphaerulina musiva SO2202.
